RNA polymerase - Micromonospora craniellae
KEGG pathway mcra03020
Organism: Micromonospora craniellae (Prokaryotes > Bacteria > Actinomycetota > Micromonospora)
Projected from a reference pathway through KEGG orthologs, so not all of it need apply to this organism.
Class: Genetic Information Processing > Transcription

[Genes]
  ID554_18980: DNA-directed RNA polymerase subunit beta [K03043; EC 2.7.7.6]
  ID554_18985: DNA-directed RNA polymerase subunit beta' [K03046; EC 2.7.7.6]
  ID554_19170: DNA-directed RNA polymerase subunit alpha [K03040; EC 2.7.7.6]
  ID554_02060: DNA-directed RNA polymerase subunit omega [K03060; EC 2.7.7.6]
